DNA replication - Cylindrospermopsis raciborskii
KEGG pathway crk03030
Organism: Cylindrospermopsis raciborskii (Prokaryotes > Bacteria > Cyanobacteriota > Cylindrospermopsis)
Projected from a reference pathway through KEGG orthologs, so not all of it need apply to this organism.
Class: Genetic Information Processing > Replication and repair

Genes
- L3I90_02070: DNA polymerase III subunit alpha [K02337; EC 2.7.7.7]
- L3I90_14355: trans-splicing intein-formed DNA polymerase III subunit alpha C-terminal partner DnaE-C [K02337; EC 2.7.7.7]
- L3I90_06910: DNA polymerase III subunit gamma/tau [K02343; EC 2.7.7.7]
- holB (L3I90_15620): DNA polymerase III subunit delta' [K02341; EC 2.7.7.7]
- holA (L3I90_03200): DNA polymerase III subunit delta [K02340; EC 2.7.7.7]
- dnaN (L3I90_04225): DNA polymerase III subunit beta [K02338; EC 2.7.7.7]
- dnaB (L3I90_01115): replicative DNA helicase [K02314; EC 5.6.2.3]
- dnaG (L3I90_03845): DNA primase [K02316; EC 2.7.7.101]
- rnhA (L3I90_07115): ribonuclease HI [K03469; EC 3.1.26.4]
- L3I90_16725: ribonuclease HII [K03470; EC 3.1.26.4]
- ligA (L3I90_00855): NAD-dependent DNA ligase LigA [K01972; EC 6.5.1.2]
